Pentose phosphate pathway in Syntrophothermus lipocalidus DSM 12680

Genome GCF_000092405.1 (Clostridia); 3 of 8 orthologous groups present.

- Rpe, Ribulose-5-phosphate 3-epimerase (COG0036; EC 5.1.3.1): SLIP_RS04280 (WP_013175050.1, 218 aa)
  D-ribulose 5-phosphate = D-xylulose 5-phosphate
- RpiB, Ribose 5-phosphate isomerase B (COG0698; EC 5.3.1.6): SLIP_RS11390 (WP_013176437.1, 153 aa)
  aldehydo-D-ribose 5-phosphate = D-ribulose 5-phosphate
- TalB, Transaldolase (COG0176; EC 2.2.1.2): SLIP_RS11465 (WP_013176450.1, 214 aa)
  D-sedoheptulose 7-phosphate + D-glyceraldehyde 3-phosphate = D-erythrose 4-phosphate + beta-D-fructose 6-phosphate
Not found in this genome: Zwf (COG0364), Pgl (COG0363), Gnd (COG0362), RpiA (COG0120), TktA (COG0021)
